D-ribose degradation in Desulfoluna spongiiphila

Class: Carbohydrate metabolism. Proteins placed by automatic annotation (unreviewed entries).

Sub-pathway: D-ribose 5-phosphate from beta-D-ribopyranose
Step 1 of 2: D-ribose pyranase (EC 5.4.99.62). Genes: rbsD (SAMN05216233_102399, A0A1G5C5V2)
  beta-D-ribopyranose = beta-D-ribofuranose [RHEA:25432]
Step 2 of 2: ribokinase (EC 2.7.1.15). Genes: rbsK (SAMN05216233_102395, A0A1G5C5K7)
  D-ribose + ATP = D-ribose 5-phosphate + ADP + H(+) [RHEA:13697]
